Tyrosine metabolism in Asticcacaulis taihuensis CGMCC 1 3431
Subsystem of EMBL GEMs Asticcacaulis taihuensis CGMCC 1 3431, a genome-scale metabolic model of Asticcacaulis taihuensis CGMCC 1 3431. It holds 6 reactions and 6 genes.
The model file names no subsystems; reactions are grouped by the subsystem or pathway that their identifiers have in BiGG, VMH, KEGG or MetaCyc, so a group may be only a fragment of its pathway.

- 3-(4-Hydroxyphenyl)pyruvate + O2 -> CO2 + Homogentisate in the cytosol. 4 Hydroxyphenylpyruvateoxygen oxidoreductase (EC 1.13.11.27), encoded by WP_090645027.1.
- O2 + Homogentisate -> H+ + 4 Maleylacetoacetate in the cytosol. Homogentisateoxygen 1 2 oxidoreductase  decyclizing (EC 1.13.11.5), encoded by WP_090645030.1.
- 4 Maleylacetoacetate -> 4 Fumarylacetoacetate in the cytosol. Maleylacetoacetate isomerase (EC 5.2.1.2), encoded by WP_090645036.1.
- H2O + 4 Fumarylacetoacetate -> Acetoacetate + Fumarate + H+ in the cytosol. Fumarylacetoacetase (EC 3.7.1.2), encoded by WP_090645033.1.
- 2-Hydroxyhepta-2-4-dienedioate <-> 2-Oxohept-3-ene-1,7-dioate in the cytosol. 2-hydroxyhepta-2,4-diene-1,7-dioate isomerase, encoded by WP_090647852.1 or WP_090648570.1.
- H2O + 2-Oxohept-3-ene-1,7-dioate -> 2,4-Dihydroxyhept-2-enedioate in the cytosol. 2-oxo-hept-3-ene-1,7-dioate hydratase (EC 4.2.1.-), no gene assigned.